DTTP biosynthesis in Nocardioides ganghwensis

Class: Pyrimidine metabolism. Proteins placed by automatic annotation (unreviewed entries).

Member: thymidylate synthase (EC 2.1.1.45). Genes: thyA (EUA07_04000, A0A4Q2SHZ8)
  dUMP + (6R)-5,10-methylene-5,6,7,8-tetrahydrofolate = 7,8-dihydrofolate + dTMP [RHEA:12104]
